# Chromatin organisation > nucleosome remodeling > ISWI chromatin remodeling complexes

Organism: Oryza sativa Japonica Group
Source: MapMan bin assignment (MapMan store resource 541)

Chromatin organisation > nucleosome remodeling > ISWI chromatin remodeling complexes > shared ATPase component (CHR11/CHR17) (3):
LOC4325731, chrun.fgenesh.mrna.85, LOC4337825

Chromatin organisation > nucleosome remodeling > ISWI chromatin remodeling complexes > ISWI-CDM complex (3):
- LOC4344183 (DDT domain-containing protein PTM)
- LOC4347727 (WD-40 repeat-containing protein MSI3)
- LOC4349776 (DDT domain-containing protein PTM)

Chromatin organisation > nucleosome remodeling > ISWI chromatin remodeling complexes > ISWI-CRA complex (10):
LOC4339610, LOC4345378, LOC4345728, LOC4345729, LOC4345731, LOC4346115, LOC4347140, LOC4347504, LOC4350480, LOC_Os01g48180

Chromatin organisation > nucleosome remodeling > ISWI chromatin remodeling complexes > ISWI-CDD complex (7):
LOC4325354, LOC4329136, LOC4329669, LOC4335924, LOC4338347, LOC4342635, LOC_Os03g58820

Identifier: 12.4.2
Parent bin: Chromatin organisation > nucleosome remodeling
Child terms with annotated genes: Chromatin organisation > nucleosome remodeling > ISWI chromatin remodeling complexes > shared ATPase component (CHR11/CHR17) (3); Chromatin organisation > nucleosome remodeling > ISWI chromatin remodeling complexes > ISWI-CDM complex (3); Chromatin organisation > nucleosome remodeling > ISWI chromatin remodeling complexes > ISWI-CRA complex (10); Chromatin organisation > nucleosome remodeling > ISWI chromatin remodeling complexes > ISWI-CDD complex (7)
